EMBL GEMs Glycomyces arizonensis DSM 44726: Glycolysis / Gluconeogenesis
Organism: Glycomyces arizonensis DSM 44726
18 reactions and 23 genes.
The model file names no subsystems; reactions are grouped by the subsystem or pathway that their identifiers have in BiGG, VMH, KEGG or MetaCyc, so a group may be only a fragment of its pathway.

reaction | equation | compartment | EC | gene rule | PMID
ALCD2y: Alcohol dehydrogenase (ethanol, NADP) | Ethanol + NADP+ <-> Acetaldehyde + H+ + NADPH | cytosol | 1.1.1.1, 1.1.1.184, 1.1.1.2 | WP_026922222.1 or WP_084546571.1 | -
ENO: Enolase | D-Glycerate 2-phosphate <-> H2O + Phosphoenolpyruvate | cytosol | 4.2.1.11 | WP_026922688.1 | -
PYK: Pyruvate kinase | ADP + H+ + Phosphoenolpyruvate -> ATP + Pyruvate | cytosol | 2.7.1.40 | WP_084546524.1 | -
FBA: Fructose-bisphosphate aldolase | D-Fructose 1,6-bisphosphate <-> Dihydroxyacetone phosphate + Glyceraldehyde 3-phosphate | cytosol | 4.1.2.13 | WP_026925116.1 | -
TPI: Triose-phosphate isomerase | Dihydroxyacetone phosphate <-> Glyceraldehyde 3-phosphate | cytosol | 5.3.1.1 | WP_026923028.1 | -
GAPD: Glyceraldehyde-3-phosphate dehydrogenase | Glyceraldehyde 3-phosphate + NAD+ + Phosphate <-> 3-Phospho-D-glyceroyl phosphate + H+ + NADH | cytosol | 1.2.1.59 | WP_026923026.1 | -
PGK: Phosphoglycerate kinase | 3-Phospho-D-glycerate + ATP <-> 3-Phospho-D-glyceroyl phosphate + ADP | cytosol | 2.7.2.3 | WP_026923027.1 | -
FBP: Fructose-bisphosphatase | D-Fructose 1,6-bisphosphate + H2O -> D-Fructose 6-phosphate + Phosphate | cytosol | 3.1.3.11 | WP_084546675.1 | -
G6PI3: Glucose 6 phosphate isomerase | Beta D glucose 6 phosphate <-> D-Fructose 6-phosphate | cytosol | 5.3.1.9 | WP_035736299.1 | -
PGI: Glucose-6-phosphate isomerase | D-Glucose 6-phosphate <-> D-Fructose 6-phosphate | cytosol | 5.3.1.9 | WP_035736299.1 | -
GCCc: Glycine-cleavage complex | NAD+ + Dihydrolipolprotein -> H+ + NADH + Lipoylprotein | cytosol | 1.8.1.4 | - | -
PEPCK_re: PEPCK re | GTP + Oxaloacetate -> CO2 + GDP + Phosphoenolpyruvate | cytosol | 4.1.1.32 | WP_051393522.1 | -
PGM: Phosphoglycerate mutase | D-Glycerate 2-phosphate <-> 3-Phospho-D-glycerate | cytosol | 5.4.2.12 | WP_026925155.1 or WP_026925430.1 or WP_051393273.1 or WP_084546421.1 | -
G6PP: Glucose-6-phosphate phosphatase | D-Glucose 6-phosphate + H2O -> D-Glucose + Phosphate | cytosol | 3.1.3.9 | WP_026925634.1 | -
HEX1: Hexokinase (D-glucose:ATP) | ATP + D-Glucose -> ADP + D-Glucose 6-phosphate + H+ | cytosol | 2.7.1.2 | WP_026923651.1 or WP_026923671.1 or WP_026924505.1 or WP_051393381.1 or WP_051393608.1 or WP_084546392.1 | -
GLCP: Glycogen phosphorylase | Glycogen + Phosphate -> D-Glucose 1-phosphate | cytosol | - | - | -
GLGC: Glucose-1-phosphate adenylyltransferase | ATP + D-Glucose 1-phosphate + H+ -> ADPglucose + Diphosphate | cytosol | 2.7.7.27 | WP_026924756.1 | -
GLCS1: Glycogen synthase (ADPGlc) | ADPglucose -> ADP + Glycogen + H+ | cytosol | 2.4.1.21 | - | -